A KEGG organism pathway
Organism: Streptomyces poriferorum (Prokaryotes > Bacteria > Actinomycetota > Streptomyces)
Genes are placed on KEGG's reference pathway by orthology. The organism may not use every step.

[Reactions]
* Anthraniloyl-CoA => 2-Methylquinolin-4-ol. Anthraniloyl-CoA + 2 Malonyl-CoA <=> 2-Methylquinolin-4-ol + 3 CO2 + 3 CoA (R12049, EC 2.3.1.-). Catalysed by acyl carrier protein: P8A21_11845, P8A21_16250, P8A21_17120, P8A21_32185.
* L-Aspartate => (2S)-2-Nitrobutanedioate. L-Aspartate + 3 NADPH + 3 H+ + 3 Oxygen <=> (2S)-2-Nitrobutanedioate + 3 NADP+ + 4 H2O (R12907, EC 1.14.13.248). Catalysed by L-aspartate N-monooxygenase (nitrosuccinate-forming): P8A21_16220.
* (2S)-2-Nitrobutanedioate => Nitrite. (2S)-2-Nitrobutanedioate <=> Fumarate + Nitrite (R12947, EC 4.3.99.5). Catalysed by nitrosuccinate lyase: P8A21_16215.
* 1-Deoxypentalenate => Pentalenate. 1-Deoxypentalenate + Reduced ferredoxin + Oxygen <=> Pentalenate + Oxidized ferredoxin + H2O (R10158, EC 1.14.15.11). Catalysed by pentalenic acid synthase: P8A21_03695, P8A21_03725, P8A21_23140.
* O-Phospho-L-serine => N-[(2S)-2-Amino-2-carboxyethyl]-L-glutamate. O-Phospho-L-serine + L-Glutamate <=> N-[(2S)-2-Amino-2-carboxyethyl]-L-glutamate + Orthophosphate (R11705, EC 2.5.1.140). Catalysed by N-(2-amino-2-carboxyethyl)-L-glutamate synthase: sbnA (P8A21_34145), sbnA (P8A21_36790).

This pathway is Biosynthesis of various antibiotics - Streptomyces poriferorum.
KEGG pathway spof00998
Class: Metabolism > Biosynthesis of other secondary metabolites
